L-valine biosynthesis in Brassica oleracea var. oleracea

Class: Amino-acid biosynthesis. Proteins placed by automatic annotation (unreviewed entries).

Sub-pathway: L-valine from pyruvate
Step 2 of 4: ketol-acid reductoisomerase (NADP(+)) (EC 1.1.1.86); ketol-acid reductoisomerase [NAD(P)(+)] (EC 1.1.1.383). Genes: Bo6g075940 (A0A0D3CUM7), Bo4g108320 (A0A0D3D811), Bo8g092740 (A0A0D3DU71)
  (2R)-2,3-dihydroxy-3-methylbutanoate + NADP(+) = (2S)-2-acetolactate + NADPH + H(+) [RHEA:22068]
  (2R,3R)-2,3-dihydroxy-3-methylpentanoate + NADP(+) = (S)-2-ethyl-2-hydroxy-3-oxobutanoate + NADPH + H(+) [RHEA:13493]
Step 3 of 4: dihydroxy-acid dehydratase (EC 4.2.1.9). Genes: Bo1g099920 (A0A0D3AAX8), Bo7g034340 (A0A0D3D548)
  (2R)-2,3-dihydroxy-3-methylbutanoate = 3-methyl-2-oxobutanoate + H2O [RHEA:24809]
  (2R,3R)-2,3-dihydroxy-3-methylpentanoate = (S)-3-methyl-2-oxopentanoate + H2O [RHEA:27694]

Not placed at a step:
Other members. Genes: Bo2g013020 (A0A0D3AJB9), Bo3g026450 (A0A0D3B4G7), Bo4g048460 (A0A0D3BSY2), Bo4g177560 (A0A0D3C3I5)
